Nutrient uptake > metal homeostasis > iron > iron storage > non-haem ferritin
Trochodendron aralioides, MapMan bin assignment (PLAZA 5.0)

Identifier: 25.4.2.4.1
Parent bin: Nutrient uptake > metal homeostasis > iron > iron storage

Genes assigned to this bin (3):
- TAR623G0747
- TAR633G2481
- TAR636G0719
